cdh8
Organism: Danio rerio

Receptors in cell-cell communication lists:
cdh11: listed by ConnectomeDB2025; inferred from the human pair; PMID 29742438
cdh8: listed by ConnectomeDB2025; inferred from the human pair; PMID 29742438